L-leucine biosynthesis in Hanamia caeni

Class: Amino-acid biosynthesis. Proteins placed by automatic annotation (unreviewed entries).

Sub-pathway: L-leucine from 3-methyl-2-oxobutanoate
Step 2 of 4: 3-isopropylmalate dehydratase (EC 4.2.1.33). Genes: leuD (EFY79_14565, A0A3M9NAX1), leuC (EFY79_14570, A0A3M9NC76), leuC (EFY79_07810, A0A3M9NIY8), leuD (EFY79_07815, A0A3M9NJX1)
  (2R,3S)-3-isopropylmalate = (2S)-2-isopropylmalate [RHEA:32287]
Step 3 of 4: 3-isopropylmalate dehydrogenase (EC 1.1.1.85). Genes: leuB (EFY79_14550, A0A3M9NC99), leuB (EFY79_07825, A0A3M9NHQ2)
  (2R,3S)-3-isopropylmalate + NAD(+) = 4-methyl-2-oxopentanoate + CO2 + NADH [RHEA:32271]
Step 4 of 4: branched-chain-amino-acid transaminase (EC 2.6.1.42). Genes: EFY79_00380 (A0A3M9NR61)
  L-leucine + 2-oxoglutarate = 4-methyl-2-oxopentanoate + L-glutamate [RHEA:18321]
  L-valine + 2-oxoglutarate = 3-methyl-2-oxobutanoate + L-glutamate [RHEA:24813]
  L-isoleucine + 2-oxoglutarate = (S)-3-methyl-2-oxopentanoate + L-glutamate [RHEA:24801]
Step 4 of 4: branched-chain-amino-acid transaminase (EC 2.6.1.42). Genes: ilvE (EFY79_07830, A0A3M9NHU6)
  L-valine + 2-oxoglutarate = 3-methyl-2-oxobutanoate + L-glutamate [RHEA:24813]
  L-leucine + 2-oxoglutarate = 4-methyl-2-oxopentanoate + L-glutamate [RHEA:18321]
  L-isoleucine + 2-oxoglutarate = (S)-3-methyl-2-oxopentanoate + L-glutamate [RHEA:24801]
